Ribosome 30S subunit in Fenollaria massiliensis C0061C2

Genome GCF_023347705.1 (Clostridia); 21 of 21 orthologous groups present.

- RpsA, Ribosomal protein S1 (COG0539): M1R53_RS04230 (WP_249242091.1, 704 aa)
- RpsB, Ribosomal protein S2 (COG0052): M1R53_RS04110 (WP_249243172.1, 247 aa)
- RpsC, Ribosomal protein S3 (COG0092): M1R53_RS01050 (WP_019214291.1, 270 aa)
- RpsD, Ribosomal protein S4 or related protein (COG0522): M1R53_RS04630 (WP_070599965.1, 197 aa)
- RpsE, Ribosomal protein S5 (COG0098): M1R53_RS01105 (WP_249242779.1, 168 aa)
- RpsF, Ribosomal protein S6 (COG0360): M1R53_RS00965 (WP_019214268.1, 96 aa)
- RpsG, Ribosomal protein S7 (COG0049): M1R53_RS06520 (WP_019214109.1, 156 aa)
- RpsH, Ribosomal protein S8 (COG0096): M1R53_RS01090 (WP_283162619.1, 130 aa)
- RpsI, Ribosomal protein S9 (COG0103): M1R53_RS04670 (WP_019213663.1, 129 aa)
- RpsJ, Ribosomal protein S10 (COG0051): M1R53_RS01015 (WP_019214284.1, 104 aa)
- RpsK, Ribosomal protein S11 (COG0100): M1R53_RS01150 (WP_019214311.1, 132 aa)
- RpsL, Ribosomal protein S12 (COG0048): M1R53_RS06525 (WP_249242435.1, 140 aa)
- RpsM, Ribosomal protein S13 (COG0099): M1R53_RS01145 (WP_019214310.1, 117 aa)
- RpsN, Ribosomal protein S14 (COG0199): M1R53_RS01085 (WP_019214298.1, 61 aa)
- RpsO, Ribosomal protein S15P/S13E (COG0184): M1R53_RS04910 (WP_019213707.1, 88 aa)
- RpsP, Ribosomal protein S16 (COG0228): M1R53_RS03200 (WP_249243191.1, 100 aa)
- RpsQ, Ribosomal protein S17 (COG0186): M1R53_RS01065 (WP_019214294.1, 84 aa)
- RpsR, Ribosomal protein S18 (COG0238): M1R53_RS00975 (WP_019214270.1, 74 aa)
- RpsS, Ribosomal protein S19 (COG0185): M1R53_RS01040 (WP_085839437.1, 94 aa)
- RpsT, Ribosomal protein S20 (COG0268): M1R53_RS04825 (WP_242824738.1, 90 aa)
- RpsU, Ribosomal protein S21 (COG0828): M1R53_RS05105 (WP_019213754.1, 60 aa)
